Organism: Okeania hirsuta. Proteins placed by automatic annotation (unreviewed entries).

Member: magnesium chelatase (EC 6.6.1.1). Genes: bchD (D5R40_21945, A0A3N6NXH2), bchI (D5R40_20455, A0A3N6RBY5)
  protoporphyrin IX + Mg(2+) + ATP + H2O = Mg-protoporphyrin IX + ADP + phosphate + 3 H(+) [RHEA:13961]
Other members. Genes: D5R40_33140 (A0A3N6NR07)

Pathway: chlorophyll biosynthesis (porphyrin-containing compound metabolism) in Okeania hirsuta.
